Organism: Desulfovibrio piger. Proteins placed by automatic annotation (unreviewed entries).

Sub-pathway: L-methionine from S-methyl-5-thio-alpha-D-ribose 1-phosphate
Step 1 of 6: S-methyl-5-thioribose-1-phosphate isomerase (EC 5.3.1.23). Genes: mtnA (DESPIGER_1929, A0A1K1LGC6)
  5-(methylsulfanyl)-alpha-D-ribose 1-phosphate = 5-(methylsulfanyl)-D-ribulose 1-phosphate [RHEA:19989]

Pathway: L-methionine biosynthesis via salvage pathway (amino-acid biosynthesis) in Desulfovibrio piger.
